MapMan bin: Multi-process regulation > Programmed Cell Death (PCD) system > CPR5-CKI signalling pathway > regulatory nucleoporin (CPR5)
Species: Spirodela polyrhiza
Database: MapMan bin assignment (MapMan store resource 545)
Identifier: 27.2.7.1
Parent bin: Multi-process regulation > Programmed Cell Death (PCD) system > CPR5-CKI signalling pathway

Genes assigned to this bin (1):
- spipo4g0007800
